CDP-diacylglycerol biosynthesis in Evtepia gabavorous

Class: Phospholipid metabolism. Proteins placed by automatic annotation (unreviewed entries).

Sub-pathway: CDP-diacylglycerol from sn-glycerol 3-phosphate
Step 3 of 3: phosphatidate cytidylyltransferase (EC 2.7.7.41). Genes: DV520_10645 (A0A3E2B1G9)
  a 1,2-diacyl-sn-glycero-3-phosphate + CTP + H(+) = a CDP-1,2-diacyl-sn-glycerol + diphosphate [RHEA:16229]
